Organism: Setaria italica
Source: MapMan bin assignment (PLAZA 5.0)

Genes assigned to this bin (3):
- Seita.9G444100
- Seita.9G344000
- Seita.6G056700

MapMan bin: Cell cycle organisation > cytokinesis > phragmoplast disassembly > NACK-PQR signalling pathway > MAP-kinase (NRK/MPK)
Identifier: 13.4.4.1.4
Parent bin: Cell cycle organisation > cytokinesis > phragmoplast disassembly > NACK-PQR signalling pathway
